CDP-diacylglycerol biosynthesis in Rhizobium rhizogenes K84

Class: Phospholipid metabolism. Proteins placed by automatic annotation (unreviewed entries).

Sub-pathway: CDP-diacylglycerol from sn-glycerol 3-phosphate
Step 3 of 3: phosphatidate cytidylyltransferase (EC 2.7.7.41). Genes: cdsAch (Arad_2225, B9JEX5)
  a 1,2-diacyl-sn-glycero-3-phosphate + CTP + H(+) = a CDP-1,2-diacyl-sn-glycerol + diphosphate [RHEA:16229]
